Trehalose biosynthesis in Streptomyces qaidamensis

Class: Glycan biosynthesis. Proteins placed by automatic annotation (unreviewed entries).

Member: trehalose-phosphatase (EC 3.1.3.12). Genes: A4E84_18065 (A0A143C1F1)
  alpha,alpha-trehalose 6-phosphate + H2O = alpha,alpha-trehalose + phosphate [RHEA:23420]
Other members. Genes: A4E84_31240 (A0A143C832)
